Pathway: Fatty acid biosynthesis - Oscillibacter hominis
KEGG pathway ohi00061
Organism: Oscillibacter hominis (Prokaryotes > Bacteria > Clostridia > Oscillibacter)
Genes are placed on KEGG's reference pathway by orthology. The organism may not use every step.
Only part of this genome's gene assignments is listed here.
Class: Metabolism > Lipid metabolism

## Fatty acid biosynthesis, elongation (module M00083, complete in this genome)
1. Acetyl-[acyl-carrier protein] + Malonyl-[acyl-carrier protein] => Acetoacetyl-[acp]. Acetyl-[acyl-carrier protein] + Malonyl-[acyl-carrier protein] <=> Acetoacetyl-[acp] + CO2 + Acyl-carrier protein (R04355, EC 2.3.1.179). Catalysed by 3-oxoacyl-[acyl-carrier-protein] synthase II: fabF (H8790_08195).
2. Acetoacetyl-[acp] <=> (3R)-3-Hydroxybutanoyl-[acyl-carrier protein]. Reaction R04533.
3. (3R)-3-Hydroxybutanoyl-[acyl-carrier protein] <=> But-2-enoyl-[acyl-carrier protein]. (3R)-3-Hydroxybutanoyl-[acyl-carrier protein] <=> But-2-enoyl-[acyl-carrier protein] + H2O (R04428, EC 4.2.1.59). Catalysed by 3-hydroxyacyl-[acyl-carrier-protein] dehydratase: fabZ (H8790_08200).
4. But-2-enoyl-[acyl-carrier protein] <=> Butyryl-[acp]. Reaction R04429 or R04430.
5. Butyryl-[acp] + Malonyl-[acyl-carrier protein] => 3-Oxohexanoyl-[acp]. Butyryl-[acp] + Malonyl-[acyl-carrier protein] <=> 3-Oxohexanoyl-[acp] + CO2 + Acyl-carrier protein (R04952, EC 2.3.1.179). Catalysed by 3-oxoacyl-[acyl-carrier-protein] synthase II: fabF.
6. 3-Oxohexanoyl-[acp] <=> (3R)-3-Hydroxyhexanoyl-[acyl-carrier protein]. Reaction R04953.
7. (3R)-3-Hydroxyhexanoyl-[acyl-carrier protein] <=> trans-Hex-2-enoyl-[acp]. (3R)-3-Hydroxyhexanoyl-[acyl-carrier protein] <=> trans-Hex-2-enoyl-[acp] + H2O (R04954, EC 4.2.1.59). Catalysed by 3-hydroxyacyl-[acyl-carrier-protein] dehydratase: fabZ.
8. trans-Hex-2-enoyl-[acp] <=> Hexanoyl-[acp]. Reaction R04955 or R04956.
9. Hexanoyl-[acp] + Malonyl-[acyl-carrier protein] => 3-Oxooctanoyl-[acp]. Hexanoyl-[acp] + Malonyl-[acyl-carrier protein] <=> 3-Oxooctanoyl-[acp] + CO2 + Acyl-carrier protein (R04957, EC 2.3.1.179). Catalysed by 3-oxoacyl-[acyl-carrier-protein] synthase II: fabF.
10. 3-Oxooctanoyl-[acp] <=> (3R)-3-Hydroxyoctanoyl-[acyl-carrier protein]. Reaction R04536.
11. (3R)-3-Hydroxyoctanoyl-[acyl-carrier protein] <=> trans-Oct-2-enoyl-[acp]. (3R)-3-Hydroxyoctanoyl-[acyl-carrier protein] <=> trans-Oct-2-enoyl-[acp] + H2O (R04537, EC 4.2.1.59). Catalysed by 3-hydroxyacyl-[acyl-carrier-protein] dehydratase: fabZ.
12. trans-Oct-2-enoyl-[acp] <=> Octanoyl-[acp]. Reaction R04958 or R04959.
13. Octanoyl-[acp] + Malonyl-[acyl-carrier protein] => 3-Oxodecanoyl-[acp]. Octanoyl-[acp] + Malonyl-[acyl-carrier protein] <=> 3-Oxodecanoyl-[acp] + CO2 + Acyl-carrier protein (R04960, EC 2.3.1.179). Catalysed by 3-oxoacyl-[acyl-carrier-protein] synthase II: fabF.
14. 3-Oxodecanoyl-[acp] <=> (3R)-3-Hydroxydecanoyl-[acyl-carrier protein]. Reaction R04534.
15. (3R)-3-Hydroxydecanoyl-[acyl-carrier protein] <=> trans-Dec-2-enoyl-[acp]. (3R)-3-Hydroxydecanoyl-[acyl-carrier protein] <=> trans-Dec-2-enoyl-[acp] + H2O (R04535, EC 4.2.1.59). Catalysed by 3-hydroxyacyl-[acyl-carrier-protein] dehydratase: fabZ.
16. trans-Dec-2-enoyl-[acp] <=> Decanoyl-[acp]. Reaction R04961 or R04962.
17. Decanoyl-[acp] + Malonyl-[acyl-carrier protein] => 3-Oxododecanoyl-[acp]. Decanoyl-[acp] + Malonyl-[acyl-carrier protein] <=> 3-Oxododecanoyl-[acp] + CO2 + Acyl-carrier protein (R04963, EC 2.3.1.179). Catalysed by 3-oxoacyl-[acyl-carrier-protein] synthase II: fabF.
18. 3-Oxododecanoyl-[acp] <=> (3R)-3-Hydroxydodecanoyl-[acyl-carrier protein]. Reaction R04964.
19. (3R)-3-Hydroxydodecanoyl-[acyl-carrier protein] <=> trans-Dodec-2-enoyl-[acp]. (3R)-3-Hydroxydodecanoyl-[acyl-carrier protein] <=> trans-Dodec-2-enoyl-[acp] + H2O (R04965, EC 4.2.1.59). Catalysed by 3-hydroxyacyl-[acyl-carrier-protein] dehydratase: fabZ.
20. trans-Dodec-2-enoyl-[acp] <=> Dodecanoyl-[acyl-carrier protein]. Reaction R04724 or R04725.
21. Dodecanoyl-[acyl-carrier protein] + Malonyl-[acyl-carrier protein] => 3-Oxotetradecanoyl-[acp]. Dodecanoyl-[acyl-carrier protein] + Malonyl-[acyl-carrier protein] <=> 3-Oxotetradecanoyl-[acp] + CO2 + Acyl-carrier protein (R04726, EC 2.3.1.179). Catalysed by 3-oxoacyl-[acyl-carrier-protein] synthase II: fabF.
22. 3-Oxotetradecanoyl-[acp] <=> (3R)-3-Hydroxytetradecanoyl-[acyl-carrier protein]. Reaction R04566.
23. (3R)-3-Hydroxytetradecanoyl-[acyl-carrier protein] <=> trans-Tetradec-2-enoyl-[acp]. (3R)-3-Hydroxytetradecanoyl-[acyl-carrier protein] <=> trans-Tetradec-2-enoyl-[acp] + H2O (R04568, EC 4.2.1.59). Catalysed by 3-hydroxyacyl-[acyl-carrier-protein] dehydratase: fabZ.
24. trans-Tetradec-2-enoyl-[acp] <=> Tetradecanoyl-[acp]. Reaction R04966 or R04967.
25. Tetradecanoyl-[acp] + Malonyl-[acyl-carrier protein] => 3-Oxohexadecanoyl-[acp]. Tetradecanoyl-[acp] + Malonyl-[acyl-carrier protein] <=> 3-Oxohexadecanoyl-[acp] + CO2 + Acyl-carrier protein (R04968, EC 2.3.1.179). Catalysed by 3-oxoacyl-[acyl-carrier-protein] synthase II: fabF.
26. 3-Oxohexadecanoyl-[acp] <=> (3R)-3-Hydroxypalmitoyl-[acyl-carrier protein]. Reaction R04543.
27. (3R)-3-Hydroxypalmitoyl-[acyl-carrier protein] <=> trans-Hexadec-2-enoyl-[acp]. (3R)-3-Hydroxypalmitoyl-[acyl-carrier protein] <=> trans-Hexadec-2-enoyl-[acp] + H2O (R04544, EC 4.2.1.59). Catalysed by 3-hydroxyacyl-[acyl-carrier-protein] dehydratase: fabZ.
28. trans-Hexadec-2-enoyl-[acp] <=> Hexadecanoyl-[acp]. Reaction R04969 or R04970.

## Further reactions
- Acetyl-CoA <=> Malonyl-CoA. ATP + Acetyl-CoA + HCO3- <=> ADP + Orthophosphate + Malonyl-CoA (R00742, EC 6.4.1.2). Catalysed by acetyl-CoA carboxylase, biotin carboxylase subunit: accC (H8790_08160); acetyl-CoA carboxylase biotin carboxyl carrier protein: H8790_08155.
- Hexadecanoic acid => Palmitoyl-CoA. ATP + Hexadecanoic acid + CoA <=> AMP + Palmitoyl-CoA + Diphosphate (R01280, EC 6.2.1.3). Catalysed by long-chain-fatty-acid---CoA ligase: H8790_01825.
- Acyl-[acyl-carrier protein] + Malonyl-[acyl-carrier protein] => 3-Oxoacyl-[acyl-carrier protein]. Acyl-[acyl-carrier protein] + Malonyl-[acyl-carrier protein] <=> 3-Oxoacyl-[acyl-carrier protein] + CO2 + Acyl-carrier protein (R02768, EC 2.3.1.179). Catalysed by 3-oxoacyl-[acyl-carrier-protein] synthase II: fabF.
- (3R)-3-Hydroxyacyl-[acyl-carrier protein] <=> trans-2,3-Dehydroacyl-[acyl-carrier protein]. (3R)-3-Hydroxyacyl-[acyl-carrier protein] <=> trans-2,3-Dehydroacyl-[acyl-carrier protein] + H2O (R10208, EC 4.2.1.59). Catalysed by 3-hydroxyacyl-[acyl-carrier-protein] dehydratase: fabZ.
- Hexadecanoyl-[acp] + Malonyl-[acyl-carrier protein] => 3-Oxostearoyl-[acp]. Hexadecanoyl-[acp] + Malonyl-[acyl-carrier protein] <=> 3-Oxostearoyl-[acp] + Acyl-carrier protein + CO2 (R07762, EC 2.3.1.179). Catalysed by 3-oxoacyl-[acyl-carrier-protein] synthase II: fabF.
- (3R)-3-Hydroxyoctadecanoyl-[acyl-carrier protein] <=> (2E)-Octadecenoyl-[acp]. (3R)-3-Hydroxyoctadecanoyl-[acyl-carrier protein] <=> (2E)-Octadecenoyl-[acp] + H2O (R07764, EC 2.3.1.-, 4.2.1.-). Catalysed by 3-hydroxyacyl-[acyl-carrier-protein] dehydratase: fabZ.
- Long-chain fatty acid => Long-chain acyl-CoA. ATP + Long-chain fatty acid + CoA <=> AMP + Diphosphate + Long-chain acyl-CoA (R00390, EC 6.2.1.3). Catalysed by long-chain-fatty-acid---CoA ligase: H8790_01825.

## Modules complete in this genome
- beta-Oxidation, acyl-CoA synthesis (M00086)
- Fatty acid biosynthesis, elongation (M00083)
